# Ubiquitin mediated proteolysis - Solanum stenotomum
KEGG pathway sstn04120
Organism: Solanum stenotomum (Eukaryotes > Plants > Eudicots > Nightshade family)
Genes are placed on KEGG's reference pathway by orthology. The organism may not use every step.
Class: Genetic Information Processing > Folding, sorting and degradation

Protein ubiquitination plays an important role in eukaryotic cellular processes. It mainly functions as a signal for 26S proteasome dependent protein degradation. The addition of ubiquitin to proteins being degraded is performed by a reaction cascade consisting of three enzymes, named E1 (ubiquitin activating enzyme), E2 (ubiquitin conjugating enzyme), and E3 (ubiquitin ligase). Each E3 has specificity to its substrate, or proteins to be targeted by ubiquitination. Many E3s are discovered in eukaryotes and they are classified into four types: HECT type, U-box type, single RING-finger type, and multi-subunit RING-finger type. Multi-subunit RING-finger E3s are exemplified by cullin-Rbx E3s and APC/C. They consist of a RING-finger-containing subunit (RBX1 or RBX2) that functions to bind E2s, a scaffold-like cullin molecule, adaptor proteins, and a target recognizing subunit that binds substrates.

Genes
- 125842180: ubiquitin-60S ribosomal protein L40 [K02927]
- 125842603: ubiquitin-60S ribosomal protein L40 [K02927]
- 125852603: ubiquitin-60S ribosomal protein L40 [K02927]
- 125859530: ubiquitin-60S ribosomal protein L40 [K02927]
- 125862009: ubiquitin-40S ribosomal protein S27a-like [K02977]
- 125862222: ubiquitin-40S ribosomal protein S27a-like [K02977]
- 125867629: ubiquitin-40S ribosomal protein S27a [K02977]
- 125844014: SKP1-like protein 11 [K03094]
- 125844015: SKP1-like protein 11 [K03094]
- 125844212: SKP1-like protein 1B [K03094]
- 125844655: SKP1-like protein 11 [K03094]
- 125844821: SKP1-like protein 1 [K03094]
- 125846252: SKP1-like protein 1B [K03094]
- 125847133: SKP1-like protein 1A [K03094]
- 125847136: SKP1-like protein 1A [K03094]
- 125847143: SKP1-like protein 1B [K03094]
- 125847200: SKP1-like protein 1B [K03094]
- 125847205: SKP1-like protein 1B [K03094]
- 125847407: SKP1-like protein 11 [K03094]
- 125847408: SKP1-like protein 5 [K03094]
- 125847409: SKP1-like protein 1B [K03094]
- 125847822: SKP1-like protein 1B [K03094]
- 125848455: SKP1-like protein 1A [K03094]
- 125848840: SKP1-like protein 11 [K03094]
- 125849347: SKP1-like protein 1B [K03094]
- 125852675: SKP1-like protein 1 [K03094]
- 125852678: SKP1-like protein 1A [K03094]
- 125860075: SKP1-like protein 1B [K03094]
- 125861367: SKP1-like protein 1B [K03094]
- 125861546: SKP1-like protein 1B [K03094]
- 125861894: SKP1-like protein 1A [K03094]
- 125861898: SKP1-like protein 1A [K03094]
- 125862279: SKP1-like protein 1A [K03094]
- 125865200: SKP1-like protein 1B [K03094]
- 125865201: SKP1-like protein 1B [K03094]
- 125871153: SKP1-like protein 1B [K03094]
- 125871388: SKP1-like protein 1B [K03094]
- 125874276: SKP1-like protein 1A [K03094]
- 125876717: SKP1-like protein 1 [K03094]
- 125877787: SKP1-like protein 1B [K03094]
- 125871954: ubiquitin-activating enzyme E1 2-like [K03178; EC 6.2.1.45]
- 125872029: ubiquitin-activating enzyme E1 1 [K03178; EC 6.2.1.45]
- 125862847: cullin-1-like [K03347]
- 125872264: cullin-1-like [K03347]
- 125874677: cullin-1 isoform X1 [K03347]
- 125873063: anaphase-promoting complex subunit 1 [K03348]
- 125866977: anaphase-promoting complex subunit 2 [K03349]
- 125857727: cell division cycle protein 27 homolog B-like [K03350]
- 125858440: LOW QUALITY PROTEIN: cell division cycle protein 27 homolog B-like [K03350]
- 125846331: anaphase-promoting complex subunit 4 isoform X1 [K03351]
- 125842530: anaphase-promoting complex subunit 5 [K03352]
- 125868244: anaphase-promoting complex subunit 6 [K03353]
- 125846306: anaphase-promoting complex subunit 7 [K03354]
- 125859385: anaphase-promoting complex subunit 8 [K03355]
- 125849174: anaphase-promoting complex subunit 10 [K03357]
- 125853657: anaphase-promoting complex subunit 11 [K03358]
- 125873342: anaphase-promoting complex subunit 11-like [K03358]
- 125842266: cell division cycle 20.2, cofactor of APC complex-like [K03363]
- 125857779: cell division cycle 20.2, cofactor of APC complex-like isoform X1 [K03363]
- 125859332: cell division cycle 20.2, cofactor of APC complex-like [K03363]
- 125874875: cell division cycle 20.2, cofactor of APC complex-like [K03363]
- 125842120: protein FIZZY-RELATED 2-like [K03364]
- 125863166: protein FIZZY-RELATED 2-like isoform X1 [K03364]
- 125873042: protein FIZZY-RELATED 3 [K03364]
- 125857671: uncharacterized protein LOC125857671 [K03868; EC 2.3.2.32]
- 125862246: RING-box protein 1a [K03868; EC 2.3.2.32]
- 125872505: uncharacterized protein LOC125872505 [K03868; EC 2.3.2.32]
- 125849401: cullin-3A-like [K03869]
- 125849402: cullin-3A-like [K03869]
- 125863944: cullin-3A-like [K03869]
- 125872609: uncharacterized protein LOC125872609 [K03872]
- 125867301: uncharacterized protein LOC125867301 [K03873]
- 125855128: F-box protein SKP2A-like [K03875]
- 125848068: E3 ubiquitin-protein ligase DIS1-like isoform X1 [K04506; EC 2.3.2.27]
- 125853430: E3 ubiquitin-protein ligase SINAT2-like [K04506; EC 2.3.2.27]
- 125857887: E3 ubiquitin-protein ligase SINAT3-like [K04506; EC 2.3.2.27]
- 125862399: E3 ubiquitin-protein ligase SINAT5 [K04506; EC 2.3.2.27]
- 125864217: E3 ubiquitin-protein ligase SINAT2-like [K04506; EC 2.3.2.27]
- 125865046: E3 ubiquitin-protein ligase SINAT5-like [K04506; EC 2.3.2.27]
- 125866595: E3 ubiquitin-protein ligase SINAT2-like [K04506; EC 2.3.2.27]
- 125867625: E3 ubiquitin-protein ligase SINAT5-like [K04506; EC 2.3.2.27]
- 125874227: E3 ubiquitin-protein ligase SINAT3-like [K04506; EC 2.3.2.27]
- 125857805: ubiquitin-conjugating enzyme E2 34-like [K04554; EC 2.3.2.23]
- 125874643: ubiquitin-conjugating enzyme E2 34-like [K04554; EC 2.3.2.23]
- 125874283: ubiquitin-conjugating enzyme E2 27 [K04649; EC 2.3.2.23]
- 125841270: E4 SUMO-protein ligase PIAL2-like isoform X1 [K04706; EC 2.3.2.-]
- 125844299: ubiquitin-conjugating enzyme E2 20-like [K06688; EC 2.3.2.23]
- 125842230: SUMO-conjugating enzyme UBC9-like [K06689; EC 2.3.2.23]
- 125846661: ubiquitin-conjugating enzyme E2 10-like [K06689; EC 2.3.2.23]
- 125850736: ubiquitin-conjugating enzyme E2 28-like [K06689; EC 2.3.2.23]
- 125858580: ubiquitin-conjugating enzyme E2 5B-like [K06689; EC 2.3.2.23]
- 125862042: ubiquitin-conjugating enzyme E2 28 [K06689; EC 2.3.2.23]
- 125864576: ubiquitin-conjugating enzyme E2 28-like [K06689; EC 2.3.2.23]
- 125867088: ubiquitin-conjugating enzyme E2 10-like [K06689; EC 2.3.2.23]
- 125872123: ubiquitin-conjugating enzyme E2-17 kDa [K06689; EC 2.3.2.23]
- 125874167: ubiquitin-conjugating enzyme E2-17 kDa [K06689; EC 2.3.2.23]
- 125875689: ubiquitin-conjugating enzyme E2 28 [K06689; EC 2.3.2.23]
- 125851740: polyubiquitin isoform X1 [K08770]
- 125852295: polyubiquitin 11-like [K08770]
- 125852549: polyubiquitin isoform X1 [K08770]
- 125864799: polyubiquitin-like [K08770]
- 125866308: ubiquitin-like [K08770]
- 125870572: E3 ubiquitin-protein ligase CHIP-like isoform X1 [K09561; EC 2.3.2.27]
- 125874613: E3 ubiquitin-protein ligase CHIP [K09561; EC 2.3.2.27]
- 125870218: protein DAMAGED DNA-BINDING 2 [K10140]
- 125844141: E3 ubiquitin-protein ligase COP1-like isoform X1 [K10143; EC 2.3.2.27]
- 125845317: WD repeat-containing protein RUP2-like [K10143; EC 2.3.2.27]
- 125862119: E3 ubiquitin-protein ligase COP1-like [K10143; EC 2.3.2.27]
- 125862166: E3 ubiquitin-protein ligase MIEL1-like [K10144; EC 2.3.2.27]
- 125871481: E3 ubiquitin-protein ligase RZFP34-like isoform X1 [K10144; EC 2.3.2.27]
- 125873345: E3 ubiquitin-protein ligase MIEL1 isoform X1 [K10144; EC 2.3.2.27]
- 125874440: E3 ubiquitin-protein ligase MIEL1 isoform X1 [K10144; EC 2.3.2.27]
- 125874848: E3 ubiquitin-protein ligase MIEL1-like [K10144; EC 2.3.2.27]
- 125878346: probable E3 ubiquitin-protein ligase RZFP34 [K10144; EC 2.3.2.27]
- 125862576: WD repeat-containing protein ATCSA-1 [K10570]
- 125873391: light-mediated development protein DET1 isoform X1 [K10571]
- 125848016: ubiquitin-conjugating enzyme E2 2-like [K10573; EC 2.3.2.23]
- 125848950: ubiquitin-conjugating enzyme E2 2-like [K10573; EC 2.3.2.23]
- 125858206: ubiquitin-conjugating enzyme E2 2-like [K10573; EC 2.3.2.23]
- 125860072: ubiquitin-conjugating enzyme E2 2-like [K10573; EC 2.3.2.23]
- 125872226: ubiquitin-conjugating enzyme E2 2 [K10573; EC 2.3.2.23]
- 125856496: ubiquitin-conjugating enzyme E2 7 [K10575; EC 2.3.2.23]
- 125867937: ubiquitin-conjugating enzyme E2 7-like [K10575; EC 2.3.2.23]
- 125867938: ubiquitin-conjugating enzyme E2 7-like [K10575; EC 2.3.2.23]
- 125870750: ubiquitin-conjugating enzyme E2 7-like [K10575; EC 2.3.2.23]
- 125842576: ubiquitin-conjugating enzyme E2 5 [K10576; EC 2.3.2.23]
- 125844197: ubiquitin-conjugating enzyme E2-23 kDa-like [K10576; EC 2.3.2.23]
- 125864475: ubiquitin-conjugating enzyme E2-23 kDa-like [K10576; EC 2.3.2.23]
- 125872698: ubiquitin-conjugating enzyme E2-23 kDa-like [K10576; EC 2.3.2.23]
- 125848843: SUMO-conjugating enzyme SCE1-like [K10577]
- 125857163: SUMO-conjugating enzyme SCE1-like [K10577]
- 125858327: SUMO-conjugating enzyme UBC9 [K10577]
- 125859396: SUMO-conjugating enzyme SCE1-like [K10577]
- 125860462: SUMO-conjugating enzyme SCE1 [K10577]
- 125862412: SUMO-conjugating enzyme SCE1-like [K10577]
- 125877371: SUMO-conjugating enzyme SCE1-like [K10577]
- 125878237: ubiquitin-conjugating enzyme E2 10 [K10577]
- 125862363: ubiquitin-conjugating enzyme E2 32 [K10578; EC 2.3.2.23]
- 125849356: probable NEDD8-conjugating enzyme Ubc12-like [K10579; EC 2.3.2.34]
- 125854805: NEDD8-conjugating enzyme Ubc12 [K10579; EC 2.3.2.34]
- 125862002: NEDD8-conjugating enzyme Ubc12-like [K10579; EC 2.3.2.34]
- 125874159: NEDD8-conjugating enzyme Ubc12-like [K10579; EC 2.3.2.34]
- 125874160: NEDD8-conjugating enzyme Ubc12-like [K10579; EC 2.3.2.34]
- 125865649: ubiquitin-conjugating enzyme E2 36 [K10580; EC 2.3.2.23]
- 125876915: ubiquitin-conjugating enzyme E2 36-like [K10580; EC 2.3.2.23]
- 125848062: probable ubiquitin-conjugating enzyme E2 24 [K10581; EC 2.3.2.24]
- 125862777: putative ubiquitin-conjugating enzyme E2 39 [K10581; EC 2.3.2.24]
- 125863886: probable ubiquitin-conjugating enzyme E2 23 [K10581; EC 2.3.2.24]
- 125865786: probable ubiquitin-conjugating enzyme E2 26 isoform X1 [K10581; EC 2.3.2.24]
- 125868358: uncharacterized protein LOC125868358 isoform X1 [K10581; EC 2.3.2.24]
- 125878013: putative ubiquitin-conjugating enzyme E2 38 [K10581; EC 2.3.2.24]
- 125865625: ubiquitin-conjugating enzyme E2 22 [K10583; EC 2.3.2.23]
- 125870039: E3 ubiquitin-protein ligase UPL7-like [K10588; EC 2.3.2.26]
- 125853213: E3 ubiquitin-protein ligase UPL6 [K10589; EC 2.3.2.26]
- 125853488: E3 ubiquitin-protein ligase UPL3-like [K10590; EC 2.3.2.26]
- 125864736: E3 ubiquitin-protein ligase UPL3-like [K10590; EC 2.3.2.26]
- 125870272: E3 ubiquitin-protein ligase UPL4 [K10590; EC 2.3.2.26]
- 125855460: E3 ubiquitin-protein ligase UPL1-like [K10592; EC 2.3.2.26]
- 125876519: E3 ubiquitin-protein ligase UPL1-like [K10592; EC 2.3.2.26]
- 125846559: probable ubiquitin conjugation factor E4 [K10597; EC 2.3.2.27]
- 125848466: peptidyl-prolyl cis-trans isomerase CYP65 [K10598; EC 5.2.1.8]
- 125851234: pre-mRNA-processing factor 19-like [K10599; EC 2.3.2.27]
- 125862976: pre-mRNA-processing factor 19 homolog 2-like isoform X1 [K10599; EC 2.3.2.27]
- 125857992: ERAD-associated E3 ubiquitin-protein ligase HRD1B-like [K10601; EC 2.3.2.27]
- 125874092: ERAD-associated E3 ubiquitin-protein ligase HRD1B-like isoform X1 [K10601; EC 2.3.2.27]
- 125859849: uncharacterized protein LOC125859849 [K10606; EC 2.3.2.27]
- 125846662: cullin-4-like [K10609]
- 125848023: cullin-4-like [K10609]
- 125846560: DNA damage-binding protein 1 isoform X1 [K10610]
- 125860372: SUMO-activating enzyme subunit 1B-1-like [K10684; EC 6.2.1.45]
- 125872507: SUMO-activating enzyme subunit 1B-1-like [K10684; EC 6.2.1.45]
- 125876876: SUMO-activating enzyme subunit 2 isoform X1 [K10685; EC 6.2.1.45]
- 125877058: NEDD8-activating enzyme E1 catalytic subunit [K10686; EC 6.2.1.64]
- 125849559: probable ubiquitin-conjugating enzyme E2 18 [K10688; EC 2.3.2.23, 2.3.2.25]
- 125855071: ubiquitin-conjugating enzyme 15 isoform X1 [K10688; EC 2.3.2.23, 2.3.2.25]
- 125842649: anaphase-promoting complex subunit 13 [K12456]
- 125842681: constitutive photomorphogenesis protein 10 [K20217; EC 2.3.2.23]
